One subsystem of EMBL GEMs Ruegeria meonggei CECT 8411, a genome-scale metabolic model of Ruegeria meonggei CECT 8411: 6 reactions and 4 genes.
The model file names no subsystems; reactions are grouped by the subsystem or pathway that their identifiers have in BiGG, VMH, KEGG or MetaCyc, so a group may be only a fragment of its pathway.

reaction | equation | compartment | EC | gene rule | PMID
Adenosine 5'-phosphosulfate reductase; | Adenosine 5'-phosphosulfate + Reduced thioredoxin => AMP + 2 H+ + Sulfite + Oxidized thioredoxin | cytosol | 1.8.4.10 | WP_085823926.1 | -
Sulfite reductase (NADPH2) | 5 H+ + 3 Nicotinamide adenine dinucleotide phosphate - reduced + Sulfite => 3 H2O + Hydrogen sulfide + 3 Nicotinamide adenine dinucleotide phosphate | cytosol | 1.8.1.2 | WP_085823255.1 and WP_085823925.1 | -
Thiosulfate Reductase | 2 Reduced glutathione + Thiosulfate <=> Oxidized glutathione + Hydrogen sulfide + Sulfite | cytosol | 2.8.1.3 | - | -
FMNH2 dependent monooxygenase | Reduced FMN + O2 + Taurine => Aminoacetaldehyde + FMN + H+ + H2O + Sulfite | cytosol | - | WP_085823470.1 | -
Aminoacetaldehyde oxidation | Aminoacetaldehyde + H2O + Nicotinamide adenine dinucleotide => Glycine + 2 H+ + Nicotinamide adenine dinucleotide - reduced | cytosol | - | - | -
Metanesulfonate reductase  NADPH2 | 3 H2O + 3 Nicotinamide adenine dinucleotide phosphate + Methanethiol <=> 4 H+ + Methanesulfonate + 3 Nicotinamide adenine dinucleotide phosphate - reduced | cytosol | 1.8.2.2 | - | -

Subsystem: Sulfur metabolism